Fatty acid oxidation in Vitreoscilla massiliensis CSUR P2036
Subsystem of AGORA2 Vitreoscilla massiliensis CSUR P2036, a genome-scale metabolic model of Vitreoscilla massiliensis CSUR P2036, version 2.01. It holds 9 reactions and 10 genes.

reaction | equation | compartment | EC | gene rule | PMID
acetyl-CoA C-acyltransferase (butanoyl-CoA) (r) | Acetyl-CoA + Butanoyl-CoA <=> 3-Oxohexanoyl-CoA + CoA | cytosol | 2.3.1.16 | (BN3003_RS14265 or BN3003_RS09795) or (BN3003_RS00890 or BN3003_RS14265) or BN3003_RS01345 | -
acetyl-CoA C-acyltransferase (hexanoyl-CoA) (r) | Acetyl-CoA + Hexanoyl-CoA (n-C6:0CoA) <=> 3-Oxooctanoyl-CoA + CoA | cytosol | 2.3.1.16 | (BN3003_RS14265 or BN3003_RS09795) or BN3003_RS01345 | -
acetyl-CoA C-acyltransferase (octanoyl-CoA) (r) | Acetyl-CoA + Octanoyl-CoA (n-C8:0CoA) <=> 3-Oxodecanoyl-CoA + CoA | cytosol | 2.3.1.16 | (BN3003_RS14265 or BN3003_RS09795) or (BN3003_RS09795 or BN3003_RS14265) or BN3003_RS01345 | -
acetyl-CoA C-acyltransferase (decanoyl-CoA) (r) | Acetyl-CoA + Decanoyl-CoA (n-C10:0CoA) <=> 3-Oxododecanoyl-CoA + CoA | cytosol | 2.3.1.16 | (BN3003_RS14265 or BN3003_RS09795) or (BN3003_RS09795 or BN3003_RS14265) or BN3003_RS01345 | -
acetyl-CoA C-acyltransferase (dodecanoyl-CoA) (r) | Acetyl-CoA + Dodecanoyl-CoA (n-C12:0CoA) <=> 3-Oxotetradecanoyl-CoA + CoA | cytosol | 2.3.1.16 | (BN3003_RS14265 or BN3003_RS09795) or (BN3003_RS14265 or BN3003_RS09795) | -
acetyl-CoA C-acyltransferase (tetradecanoyl-CoA) (r) | Acetyl-CoA + Tetradecanoyl-CoA (n-C14:0CoA) <=> 3-oxopalmitoyl-CoA(4-) + CoA | cytosol | 2.3.1.16 | (BN3003_RS09795 or BN3003_RS14265) or BN3003_RS01345 | -
Acetyl Coenzyme A Carboxylase | Acetyl-CoA + ATP + Bicarbonate => ADP + H+ + Malonyl-CoA + phosphate | cytosol | 6.4.1.2 | BN3003_RS16440 or BN3003_RS17895 | -
Malonyl Coenzyme A-Acp Transacylase | acyl carrier protein + Malonyl-CoA <=> CoA + Malonyl-[acyl-carrier protein] | cytosol | 2.3.1.85 | BN3003_RS07005 or (BN3003_RS07830 or BN3003_RS07825 or BN3003_RS05885) | -
Acetyl Coenzyme A Acp Transacylase | acyl carrier protein + Acetyl-CoA <=> Acetyl-ACP + CoA | cytosol | 2.3.1.38 | BN3003_RS05885 or BN3003_RS07830 or BN3003_RS07825 | -